Organism: Fusarium pseudocircinatum. Proteins placed by automatic annotation (unreviewed entries).

Member: glycine hydroxymethyltransferase (EC 2.1.2.1). Genes: FPCIR_9170 (A0A8H5L1Q8), FPCIR_2126 (A0A8H5PR65), FPCIR_1366 (A0A8H5UY06)
  (6R)-5,10-methylene-5,6,7,8-tetrahydrofolate + glycine + H2O = (6S)-5,6,7,8-tetrahydrofolate + L-serine [RHEA:15481]
Member: formate--tetrahydrofolate ligase (EC 6.3.4.3). Genes: FPCIR_9025 (A0A8H5NXS9)
  (6S)-5,6,7,8-tetrahydrofolate + formate + ATP = (6R)-10-formyltetrahydrofolate + ADP + phosphate [RHEA:20221]
Other members. Genes: FPCIR_12049 (A0A8H5KNI5), FPCIR_3222 (A0A8H5PK00)

Pathway: tetrahydrofolate interconversion (one-carbon metabolism) in Fusarium pseudocircinatum.
